Organism: Lotus japonicus
Source: MapMan bin assignment (PLAZA 5.0)

Genes assigned to this bin (3):
- Lj1g0022776
- Lj3g0019679
- Lj6g0017568

MapMan bin: RNA biosynthesis > DNA-dependent RNA polymerase (Pol) complexes > Pol I-V shared regulatory components > subunit 11
Identifier: 15.1.6.9
Parent bin: RNA biosynthesis > DNA-dependent RNA polymerase (Pol) complexes > Pol I-V shared regulatory components
